MapMan bin: Cell cycle organisation > germline development > embryogenesis > E3 ubiquitin protein ligase (RHF)
Species: Carica papaya
Database: MapMan bin assignment (PLAZA 5.0)
Identifier: 13.7.4.4
Parent bin: Cell cycle organisation > germline development > embryogenesis

Genes assigned to this bin (3):
- Cpa.g.sc103.49
- Cpa.g.sc147.21
- Cpa.g.sc222.21
